L-arabinose degradation via L-arabinitol in Penicillium nalgiovense

Class: Carbohydrate degradation. Proteins placed by automatic annotation (unreviewed entries).

Sub-pathway: D-xylulose 5-phosphate from L-arabinose (fungal route)
Step 4 of 5: D-xylulose reductase (EC 1.1.1.9). Genes: PENNAL_c0068G12085 (A0A1V6XMD1), PENNAL_c0026G10731 (A0A1V6YBU7), PENNAL_c0022G11181 (A0A1V6YF55)
  xylitol + NAD(+) = D-xylulose + NADH + H(+) [RHEA:20433]
